Protein processing in endoplasmic reticulum - Alcaligenes faecalis ZD02
KEGG pathway afa04141
Organism: Alcaligenes faecalis ZD02 (Prokaryotes > Bacteria > Betaproteobacteria > Alcaligenes)
Genes are placed on KEGG's reference pathway by orthology. The organism may not use every step.
Class: Genetic Information Processing > Folding, sorting and degradation

## Genes
  UZ73_08100: molecular chaperone HtpG [K04079]
  UZ73_18500: hypothetical protein [K13993]
